One subsystem of EMBL GEMs Mycobacterium shimoidei DSM 44152, a genome-scale metabolic model of Mycobacterium shimoidei DSM 44152: 102 reactions and 90 genes.
The model file names no subsystems; reactions are grouped by the subsystem or pathway that their identifiers have in BiGG, VMH, KEGG or MetaCyc, so a group may be only a fragment of its pathway.

1. 4-amino-4-deoxychorismate synthase, EC 2.6.1.85
   Chorismate + L-Glutamine => 4-amino-4-deoxychorismate + L-Glutamate  (cytosol)
   Genes: WP_069394066.1 and WP_069396125.1

2. 4-aminobenzoate synthase, EC 4.1.3.38
   4-amino-4-deoxychorismate => 4-Aminobenzoate + H+ + Pyruvate  (cytosol)
   Genes: WP_069395793.1 or WP_084226552.1

3. Dihydropteroate synthase, EC 2.5.1.15
   4-Aminobenzoate + 6-hydroxymethyl-dihydropterin pyrophosphate => Dihydropteroate + Diphosphate  (cytosol)
   Genes: WP_069394927.1 or WP_069395586.1

4. Dihydrofolate synthase, EC 6.3.2.17
   ATP + Dihydropteroate + L-Glutamate => ADP + 7,8-Dihydrofolate + H+ + Phosphate  (cytosol)
   Genes: WP_069394572.1

5. Dihydrofolate reductase, EC 1.5.1.3
   7,8-Dihydrofolate + H+ + NADPH <=> NADP+ + 5,6,7,8-Tetrahydrofolate  (cytosol)
   Genes: WP_069397980.1

6. 1-deoxy-D-xylulose 5-phosphate synthase, EC 2.2.1.7
   Glyceraldehyde 3-phosphate + H+ + Pyruvate => CO2 + 1-deoxy-D-xylulose 5-phosphate  (cytosol)
   Genes: WP_069396619.1

7. 1-deoxy-D-xylulose reductoisomerase, EC 1.1.1.267
   1-deoxy-D-xylulose 5-phosphate + H+ + NADPH => 2-C-methyl-D-erythritol 4-phosphate + NADP+  (cytosol)
   Genes: WP_084226608.1

8. 2-C-methyl-D-erythritol 4-phosphate cytidylyltransferase, EC 2.7.7.60
   2-C-methyl-D-erythritol 4-phosphate + CTP + H+ => 4-(cytidine 5'-diphospho)-2-C-methyl-D-erythritol + Diphosphate  (cytosol)
   Genes: WP_084226319.1

9. 4-(cytidine 5'-diphospho)-2-C-methyl-D-erythritol kinase, EC 2.7.1.148
   4-(cytidine 5'-diphospho)-2-C-methyl-D-erythritol + ATP => 2-phospho-4-(cytidine 5'-diphospho)-2-C-methyl-D-erythritol + ADP + H+  (cytosol)
   Genes: WP_069396118.1

10. 2-C-methyl-D-erythritol 2,4-cyclodiphosphate synthase, EC 4.6.1.12
   2-phospho-4-(cytidine 5'-diphospho)-2-C-methyl-D-erythritol => 2-C-methyl-D-erythritol 2,4-cyclodiphosphate + CMP  (cytosol)
   Genes: WP_069394758.1

11. 2C-methyl-D-erythritol 2,4 cyclodiphosphate dehydratase
   2-C-methyl-D-erythritol 2,4-cyclodiphosphate + NADH => 1-hydroxy-2-methyl-2-(E)-butenyl 4-diphosphate + H2O + NAD+  (cytosol)
   Genes: WP_069397775.1

12. 1-hydroxy-2-methyl-2-(E)-butenyl 4-diphosphate reductase (dmpp), EC 1.17.1.2
   H+ + 1-hydroxy-2-methyl-2-(E)-butenyl 4-diphosphate + NADH => Dimethylallyl diphosphate + H2O + NAD+  (cytosol)
   Genes: WP_069397664.1 or WP_069397765.1

13. Dimethylallyltranstransferase, EC 2.5.1.1
   Dimethylallyl diphosphate + Isopentenyl diphosphate => Geranyl diphosphate + Diphosphate  (cytosol)
   Genes: WP_069397972.1 or WP_084226615.1

14. Geranyltranstransferase, EC 2.5.1.10
   Geranyl diphosphate + Isopentenyl diphosphate => Farnesyl diphosphate + Diphosphate  (cytosol)
   Genes: WP_069397744.1 or WP_069397972.1 or WP_084226615.1

15. Octaprenyl pyrophosphate synthase, EC 2.5.1.90
   Farnesyl diphosphate + 5 Isopentenyl diphosphate => All-trans-Octaprenyl diphosphate + 5 Diphosphate  (cytosol)
   Genes: WP_069397972.1 or WP_084226615.1

16. 1,4-dihydroxy-2-naphthoate octaprenyltransferase
   1,4-Dihydroxy-2-naphthoate + All-trans-Octaprenyl diphosphate => 2-Demethylmenaquinone 8 + CO2 + H+ + Diphosphate  (cytosol)
   Genes: WP_069396913.1

17. S-adenosylmethione:2-demethylmenaquinone methyltransferase
   2-Demethylmenaquinone 8 + S-Adenosyl-L-methionine => S-Adenosyl-L-homocysteine + H+ + Menaquinone 8  (cytosol)
   Genes: WP_069394003.1 or WP_069396134.1

18. 1,4-dihydroxy-2-naphthoate octaprenyltransferase, EC 2.5.1.74
   1,4-Dihydroxy-2-naphthoate + H+ + All-trans-Octaprenyl diphosphate => 2-Demethylmenaquinol 8 + CO2 + Diphosphate  (cytosol)
   Genes: WP_069397567.1

19. S-adenosylmethione:2-demthylmenaquinole methyltransferase (menaquinone 8), EC 2.1.1.163
   2-Demethylmenaquinol 8 + S-Adenosyl-L-methionine => S-Adenosyl-L-homocysteine + H+ + Menaquinol 8  (cytosol)
   Genes: WP_069395307.1 or WP_069395756.1 or WP_069396134.1

20. 1-hydroxy-2-methyl-2-(E)-butenyl 4-diphosphate reductase (ipdp), EC 1.17.1.2
   H+ + 1-hydroxy-2-methyl-2-(E)-butenyl 4-diphosphate + NADH => H2O + Isopentenyl diphosphate + NAD+  (cytosol)
   Genes: WP_069397664.1 or WP_069397765.1

21. Pyridoxine 5'-phosphate synthase
   1-deoxy-D-xylulose 5-phosphate + NAD+ + O-Phospho-4-hydroxy-L-threonine => CO2 + H+ + 2 H2O + NADH + Pyridoxine 5'-phosphate + Phosphate  (cytosol)

22. Pyridoxine 5'-phosphate oxidase, EC 1.4.3.5
   O2 + Pyridoxine 5'-phosphate => Hydrogen peroxide + Pyridoxal 5'-phosphate  (cytosol)
   Genes: WP_069395370.1 or WP_069396755.1

23. Alanine transaminase
   L-Alanine + Pyridoxal 5'-phosphate => Pyridoxamine 5'-phosphate + Pyruvate  (cytosol)

24. Hypothetical enyme, EC 3.1.3.74
   H2O + Pyridoxamine 5'-phosphate => Phosphate + Pyridoxamine  (cytosol)

25. Pyridoxamine 5'-phosphate oxidase, EC 1.4.3.5
   H2O + O2 + Pyridoxamine 5'-phosphate => Hydrogen peroxide + Ammonium + Pyridoxal 5'-phosphate  (cytosol)
   Genes: WP_069395370.1 or WP_069396755.1

26. Pyridoxal 5-phosphate phosphatase, EC 3.1.3.74
   H2O + Pyridoxal 5'-phosphate => Phosphate + Pyridoxal  (cytosol)
   Genes: WP_069393981.1

27. Pyridoxal kinase, EC 2.7.1.35
   ATP + Pyridoxal => ADP + H+ + Pyridoxal 5'-phosphate  (cytosol)

28. Pyridoxine 5-phosphate phosphatase, EC 3.1.3.74
   H2O + Pyridoxine 5'-phosphate => Phosphate + Pyridoxine  (cytosol)
   Genes: WP_069393981.1

29. Thiazole phosphate synthesis
   ATP + L-Cysteine + 1-deoxy-D-xylulose 5-phosphate + L-Tyrosine => 4-Methyl-5-(2-phosphoethyl)-thiazole + L-Alanine + AMP + CO2 + H+ + H2O + Diphosphate + 4-Hydroxy-benzyl alcohol  (cytosol)
   Genes: WP_069395923.1 or WP_069395925.1

30. Thiamine-phosphate diphosphorylase, EC 2.5.1.3
   2-Methyl-4-amino-5-hydroxymethylpyrimidine diphosphate + 4-Methyl-5-(2-phosphoethyl)-thiazole + H+ => Diphosphate + Thiamin monophosphate  (cytosol)
   Genes: WP_069395926.1

31. Thiamine-phosphate kinase, EC 2.7.4.16
   ATP + Thiamin monophosphate => ADP + Thiamine diphosphate  (cytosol)
   Genes: WP_084226353.1

32. 2-oxoglutarate decarboxylase, EC 4.1.1.71
   2-Oxoglutarate + H+ + Thiamine diphosphate => CO2 + Succinate semialdehyde-thiamin diphosphate anion  (cytosol)
   Genes: WP_069396947.1

33. 2-succinyl-6-hydroxy-2,4-cyclohexadiene 1-carboxylate synthase
   Isochorismate + Succinate semialdehyde-thiamin diphosphate anion => 2-Succinyl-6-hydroxy-2,4-cyclohexadiene-1-carboxylate + Pyruvate + Thiamine diphosphate  (cytosol)
   Genes: WP_069396947.1

34. O-succinylbenzoate-CoA synthase, EC 4.2.1.113
   2-Succinyl-6-hydroxy-2,4-cyclohexadiene-1-carboxylate => H2O + O-Succinylbenzoate  (cytosol)
   Genes: WP_069396898.1

35. O-succinylbenzoate-CoA ligase, EC 6.2.1.26
   ATP + CoA + O-Succinylbenzoate => AMP + Diphosphate + O-Succinylbenzoyl-CoA  (cytosol)
   Genes: WP_069394225.1 or WP_084226513.1

36. Naphthoate synthase, EC 4.1.3.36
   O-Succinylbenzoyl-CoA => CoA + 1,4-Dihydroxy-2-naphthoate  (cytosol)
   Genes: WP_069395943.1 or WP_069396902.1

37. Gamma-glutamylcysteine synthetase, EC 6.3.2.2
   ATP + L-Cysteine + L-Glutamate => ADP + Gamma-L-Glutamyl-L-cysteine + H+ + Phosphate  (cytosol)
   Genes: WP_069397215.1

38. Glutathione synthetase, EC 6.3.2.3
   ATP + Gamma-L-Glutamyl-L-cysteine + Glycine => ADP + Reduced glutathione + H+ + Phosphate  (cytosol)

39. Glutathione oxidoreductase, EC 1.8.1.7
   Oxidized glutathione + H+ + NADPH <=> 2 Reduced glutathione + NADP+  (cytosol)
   Genes: WP_069394125.1 or WP_069398150.1

40. Glutamyl-tRNA synthetase, EC 6.1.1.24
   ATP + L-Glutamate + TRNA (Glu) => AMP + L-Glutamyl-tRNA(Glu) + Diphosphate  (cytosol)

41. Glutamyl-tRNA reductase, EC 1.2.1.70
   L-Glutamyl-tRNA(Glu) + H+ + NADPH => L-Glutamate 1-semialdehyde + NADP+ + TRNA (Glu)  (cytosol)
   Genes: WP_069396936.1

42. Glutamate-1-semialdehyde aminotransferase, EC 5.4.3.8
   L-Glutamate 1-semialdehyde <=> 5-Amino-4-oxopentanoate  (cytosol)
   Genes: WP_069396921.1

43. Porphobilinogen synthase, EC 4.2.1.24
   2 5-Amino-4-oxopentanoate => H+ + 2 H2O + Porphobilinogen  (cytosol)
   Genes: WP_069396933.1

44. Hydroxymethylbilane synthase, EC 4.3.1.8
   H2O + 4 Porphobilinogen => Hydroxymethylbilane + 4 Ammonium  (cytosol)
   Genes: WP_069396935.1

45. Uroporphyrinogen-III synthase, EC 4.2.1.75
   Hydroxymethylbilane => H2O + Uroporphyrinogen III  (cytosol)
   Genes: WP_069396934.1

46. Uroporphyrinogen methyltransferase, EC 2.1.1.107
   2 S-Adenosyl-L-methionine + Uroporphyrinogen III => 2 S-Adenosyl-L-homocysteine + Dihydrosirohydrochlorin + H+  (cytosol)
   Genes: WP_069398139.1

47. Sirohydrochlorin dehydrogenase (NAD), EC 1.3.1.76
   Dihydrosirohydrochlorin + NAD+ => H+ + NADH + Sirohydrochlorin  (cytosol)
   Genes: WP_069398139.1

48. Sirohydrochlorin ferrochelatase, EC 4.99.1.4
   Fe2+ + Sirohydrochlorin => 3 H+ + Siroheme  (cytosol)
   Genes: WP_069398139.1

49. SHCHD3
   Dihydrosirohydrochlorin + NAD+ => H+ + NADH + Sirohydrochlorin 2  (cytosol)
   Genes: WP_069398139.1

50. Uroporphyrinogen decarboxylase (uroporphyrinogen III), EC 4.1.1.37
   4 H+ + Uroporphyrinogen III => 4 CO2 + Coproporphyrinogen III  (cytosol)
   Genes: WP_069396625.1

51. Coproporphyrinogen oxidase (O2 required), EC 1.3.3.3
   Coproporphyrinogen III + 2 H+ + O2 => 2 CO2 + 2 H2O + Protoporphyrinogen IX  (cytosol)
   Genes: WP_069394616.1

52. Protoporphyrinogen oxidase (aerobic), EC 1.3.3.4
   1.5 O2 + Protoporphyrinogen IX => 3 H2O + Protoporphyrin  (cytosol)
   Genes: WP_069396689.1

53. Ferrochelatase, EC 4.99.1.1
   Fe2+ + Protoporphyrin => 2 H+ + Protoheme  (cytosol)
   Genes: WP_069396457.1

54. O-Phospho-4-hydroxy-L-threonine:2-oxoglutarate aminotransferase, EC 2.6.1.52
   L-Glutamate + 2-Oxo-3-hydroxy-4-phosphobutanoate <=> 2-Oxoglutarate + O-Phospho-4-hydroxy-L-threonine  (cytosol)
   Genes: WP_069396780.1

55. 4-Hydroxy-L-threonine synthase, EC 4.2.3.1
   H2O + O-Phospho-4-hydroxy-L-threonine => 4-Hydroxy-L-threonine + Phosphate  (cytosol)
   Genes: WP_069395434.1

56. 4-Hydroxy-L-threonine kinase, EC 2.7.1
   4-Hydroxy-L-threonine + ATP => ADP + H+ + O-Phospho-4-hydroxy-L-threonine  (cytosol)

57. Aspartate 1-decarboxylase, EC 4.1.1.15
   L-Aspartate + H+ => Beta-Alanine + CO2  (cytosol)
   Genes: WP_069394744.1

58. Pantothenate synthase, EC 6.3.2.1
   Beta-Alanine + ATP + (R)-Pantoate => AMP + H+ + (R)-Pantothenate + Diphosphate  (cytosol)
   Genes: WP_069394743.1

59. Pantothenate kinase, EC 2.7.1.33
   ATP + (R)-Pantothenate => D-4'-Phosphopantothenate + ADP + H+  (cytosol)
   Genes: WP_069394745.1 or WP_069397747.1

60. Phosphopantothenate-cysteine ligase, EC 6.3.2.5
   D-4'-Phosphopantothenate + CTP + L-Cysteine => N-((R)-4-Phosphopantothenoyl)-L-cysteine + CMP + H+ + Diphosphate  (cytosol)
   Genes: WP_069397298.1

61. Phosphopantothenoylcysteine decarboxylase, EC 4.1.1.36
   N-((R)-4-Phosphopantothenoyl)-L-cysteine + H+ => CO2 + Pantetheine 4'-phosphate  (cytosol)
   Genes: WP_069397298.1

62. Pantetheine-phosphate adenylyltransferase, EC 2.7.7.3
   ATP + H+ + Pantetheine 4'-phosphate => Dephospho-CoA + Diphosphate  (cytosol)
   Genes: WP_069394965.1

63. Dephospho-CoA kinase, EC 2.7.1.24
   ATP + Dephospho-CoA => ADP + CoA + H+  (cytosol)
   Genes: WP_069397663.1

64. L-aspartate oxidase, EC 1.5.99
   L-Aspartate + Fumarate => H+ + Iminoaspartate + Succinate  (cytosol)
   Genes: WP_069396810.1

65. Quinolinate synthase, EC 2.5.1.72
   Dihydroxyacetone phosphate + Iminoaspartate => 2 H2O + Phosphate + Quinolinate  (cytosol)
   Genes: WP_069396811.1

66. Nicotinate-nucleotide diphosphorylase (carboxylating), EC 2.4.2.19
   2 H+ + 5-Phospho-alpha-D-ribose 1-diphosphate + Quinolinate => CO2 + Nicotinate D-ribonucleotide + Diphosphate  (cytosol)
   Genes: WP_069396809.1

67. Biotin synthase (ala-L producing)
   L-Cysteine + Dethiobiotin => L-Alanine + Biotin + 2 H+  (cytosol)
   Genes: WP_069396862.1

68. Biotin synthase, EC 2.8.1.6
   Dethiobiotin + 2 Sulfur <=> Biotin + Hydrogen sulfide  (cytosol)
   Genes: WP_069396862.1

69. 3,4-Dihydroxy-2-butanone-4-phosphate synthase, EC 4.1.99.12
   D-Ribulose 5-phosphate => 3,4-dihydroxy-2-butanone 4-phosphate + Formate + H+  (cytosol)

70. Riboflavin synthase, EC 2.5.1.78
   4-(1-D-Ribitylamino)-5-aminouracil + 3,4-dihydroxy-2-butanone 4-phosphate => 6,7-Dimethyl-8-(1-D-ribityl)lumazine + 2 H2O + Phosphate  (cytosol)
   Genes: WP_069397847.1 and WP_069397851.1

71. Riboflavin synthase, EC 2.5.1.9
   2 6,7-Dimethyl-8-(1-D-ribityl)lumazine => 4-(1-D-Ribitylamino)-5-aminouracil + Riboflavin  (cytosol)
   Genes: WP_069397847.1 and WP_069397851.1

72. Riboflavin kinase, EC 2.7.1.26
   ATP + Riboflavin => ADP + FMN + H+  (cytosol)
   Genes: WP_069398054.1

73. FMN adenylyltransferase, EC 2.7.7.2
   ATP + FMN + H+ => FAD + Diphosphate  (cytosol)
   Genes: WP_069398054.1

74. FMN reductase, EC 1.5.1.42
   FMN + H+ + NADH => Reduced FMN + NAD+  (cytosol)
   Genes: WP_069394946.1

75. Erythrose 4-phosphate dehydrogenase, EC 1.2.1.72
   D-Erythrose 4-phosphate + H2O + NAD+ <=> 4-Phospho-D-erythronate + 2 H+ + NADH  (cytosol)

76. Erythronate 4-phosphate (4per) dehydrogenase, EC 1.1.1.290
   4-Phospho-D-erythronate + NAD+ <=> H+ + NADH + 2-Oxo-3-hydroxy-4-phosphobutanoate  (cytosol)

77. FAD reductase, EC 1.5.1.45
   FAD + H+ + NADH => FADH2 + NAD+  (cytosol)
   Genes: WP_069394773.1

78. GDP diphosphokinase, EC 2.7.6.5
   ATP + GDP => AMP + H+ + Guanosine 3',5'-bis(diphosphate)  (cytosol)

79. Guanosine-3',5'-bis(diphosphate) 3'-diphosphatase, EC 3.1.7.2
   H2O + Guanosine 3',5'-bis(diphosphate) => GDP + Diphosphate  (cytosol)
   Genes: WP_069396108.1

80. GTP cyclohydrolase I, EC 3.5.4.16
   GTP + H2O => 2-Amino-4-hydroxy-6-(erythro-1,2,3-trihydroxypropyl)dihydropteridine triphosphate + Formate + H+  (cytosol)
   Genes: WP_069394737.1

81. Dihydroneopterin triphosphate pyrophosphatase, EC 3.6.1.67
   2-Amino-4-hydroxy-6-(erythro-1,2,3-trihydroxypropyl)dihydropteridine triphosphate + H2O => Dihydroneopterin monophosphate + H+ + Diphosphate  (cytosol)
   Genes: WP_069398200.1

82. Dihydroneopterin monophosphate dephosphorylase, EC 3.6.1.-
   Dihydroneopterin monophosphate + H2O => Dihydroneopterin + Phosphate  (cytosol)
   Genes: WP_069398200.1 or WP_084226616.1

83. Dihydroneopterin aldolase reversible, EC 4.1.2.25
   Dihydroneopterin <=> 6-hydroxymethyl dihydropterin + Glycolaldehyde  (cytosol)
   Genes: WP_069394738.1

84. 6-hydroxymethyl-dihydropterin pyrophosphokinase, EC 2.7.6.3
   6-hydroxymethyl dihydropterin + ATP => 6-hydroxymethyl-dihydropterin pyrophosphate + AMP + H+  (cytosol)

85. GTP cyclohydrolase II (25drapp), EC 3.5.4.25
   GTP + 3 H2O => 2,5-Diamino-6-(ribosylamino)-4-(3H)-pyrimidinone 5'-phosphate + Formate + 2 H+ + Diphosphate  (cytosol)

86. Diaminohydroxyphosphoribosylaminopryrimidine deaminase (25drapp), EC 3.5.4.26
   2,5-Diamino-6-(ribosylamino)-4-(3H)-pyrimidinone 5'-phosphate + H+ + H2O => 5-Amino-6-(5'-phosphoribosylamino)uracil + Ammonium  (cytosol)
   Genes: WP_069397869.1

87. 5-amino-6-(5-phosphoribosylamino)uracil reductase, EC 1.1.1.193
   5-Amino-6-(5'-phosphoribosylamino)uracil + H+ + NADPH => 5-Amino-6-(5'-phosphoribitylamino)uracil + NADP+  (cytosol)
   Genes: WP_084226492.1

88. Pyrimidine phosphatase, EC 3.1.3.-
   5-Amino-6-(5'-phosphoribitylamino)uracil + H2O => 4-(1-D-Ribitylamino)-5-aminouracil + Phosphate  (cytosol)

89. GTP diphosphokinase, EC 2.7.6.5
   ATP + GTP => AMP + Guanosine 3'-diphosphate 5'-triphosphate + H+  (cytosol)
   Genes: WP_069397308.1

90. Guanosine 3'-diphosphate 5'-triphosphate 3'-diphosphatase, EC 3.1.7.2
   Guanosine 3'-diphosphate 5'-triphosphate + H2O => GTP + Diphosphate  (cytosol)
   Genes: WP_069396108.1

91. Hydroxymethylpyrimidine kinase (ATP), EC 2.7.1.49
   4-Amino-5-hydroxymethyl-2-methylpyrimidine + ATP => 4-Amino-2-methyl-5-phosphomethylpyrimidine + ADP + H+  (cytosol)
   Genes: WP_069397402.1

92. Phosphomethylpyrimidine kinase, EC 2.7.4.7
   4-Amino-2-methyl-5-phosphomethylpyrimidine + ATP => 2-Methyl-4-amino-5-hydroxymethylpyrimidine diphosphate + ADP  (cytosol)
   Genes: WP_069397402.1

93. Isochorismate synthase, EC 5.4.4.2
   Chorismate <=> Isochorismate  (cytosol)
   Genes: WP_084226490.1

94. 3-methyl-2-oxobutanoate hydroxymethyltransferase, EC 2.1.2.11
   3-Methyl-2-oxobutanoate + H2O + 5,10-Methylenetetrahydrofolate => 2-Dehydropantoate + 5,6,7,8-Tetrahydrofolate  (cytosol)
   Genes: WP_069396251.1

95. 2-dehydropantoate 2-reductase, EC 1.1.1.169
   2-Dehydropantoate + H+ + NADPH => NADP+ + (R)-Pantoate  (cytosol)
   Genes: WP_069394279.1 or WP_084226551.1

96. NAD diphosphatase, EC 3.6.1.9
   H2O + NAD+ => AMP + 2 H+ + NMN  (cytosol)
   Genes: WP_069395009.1 or WP_069396551.1

97. Nicotinamide-nucleotide adenylyltransferase, EC 2.7.7.18
   ATP + H+ + NMN => NAD+ + Diphosphate  (cytosol)

98. NAD kinase, EC 2.7.1.23
   ATP + NAD+ => ADP + H+ + NADP+  (cytosol)
   Genes: WP_069397509.1

99. NAD nucleosidase, EC 3.5.1.-
   H2O + NAD+ => ADPribose + H+ + Nicotinamide  (cytosol)

100. Nicotinamidase, EC 3.5.1.19
   H2O + Nicotinamide => Nicotinate + Ammonium  (cytosol)
   Genes: WP_069394447.1 or WP_069394662.1 or WP_069396329.1

101. Nicotinic acid mononucleotide pyrophosphorylase, EC 6.3.4.21
   ATP + H2O + Nicotinate + 5-Phospho-alpha-D-ribose 1-diphosphate => ADP + Nicotinate D-ribonucleotide + Phosphate + Diphosphate  (cytosol)
   Genes: WP_069394357.1

102. Ribosylnicotinamide kinase, EC 2.7.1.22
   ATP + N Ribosylnicotinamide C11H15N2O5 => ADP + H+ + NMN  (cytosol)
   Genes: WP_069394939.1

Subsystem: Cofactor and Prosthetic Group Biosynthesis